# Steroid biosynthesis - Nematolebias whitei (Rio pearlfish)
KEGG pathway nwh00100
Organism: Nematolebias whitei (Rio pearlfish) (Eukaryotes > Animals > Fishes > other Teleostei)
Derived from the reference map by orthology, which does not show that the pathway is active here.
Class: Metabolism > Lipid metabolism

[Cholesterol biosynthesis, FPP => cholesterol (module M00101, complete in this genome)]
Step 1: trans,trans-Farnesyl diphosphate => Presqualene diphosphate. 2 trans,trans-Farnesyl diphosphate <=> Diphosphate + Presqualene diphosphate (R00702, EC 2.5.1.21). Catalysed by farnesyl-diphosphate farnesyltransferase: fdft1 (119418539).
Step 2: Presqualene diphosphate => Squalene. Presqualene diphosphate + NADPH + H+ <=> Diphosphate + Squalene + NADP+ (R02872, EC 2.5.1.21). Catalysed by farnesyl-diphosphate farnesyltransferase: fdft1.
Step 3: Squalene => (S)-2,3-Epoxysqualene. Squalene + Oxygen + [Reduced NADPH---hemoprotein reductase] <=> (S)-2,3-Epoxysqualene + [Oxidized NADPH---hemoprotein reductase] + H2O (R02874, EC 1.14.14.17). Catalysed by squalene monooxygenase: sqlea (119410230).
Step 4: (S)-2,3-Epoxysqualene <=> Lanosterol (R03199, EC 5.4.99.7). Catalysed by lanosterol synthase: 119418993, 119418994, 119419509, 119419797.
Step 5: Lanosterol => 4,4-Dimethyl-5alpha-cholesta-8,14,24-trien-3beta-ol. Lanosterol + 3 [Reduced NADPH---hemoprotein reductase] + 3 Oxygen <=> 4,4-Dimethyl-5alpha-cholesta-8,14,24-trien-3beta-ol + Formate + 3 [Oxidized NADPH---hemoprotein reductase] + 4 H2O (R05640, EC 1.14.14.154). Catalysed by sterol 14alpha-demethylase: cyp51a1 (119426155).
Step 6: 4,4-Dimethyl-5alpha-cholesta-8,14,24-trien-3beta-ol => 14-Demethyllanosterol. 14-Demethyllanosterol + NADP+ <=> 4,4-Dimethyl-5alpha-cholesta-8,14,24-trien-3beta-ol + NADPH + H+ (R05639, EC 1.3.1.70). Catalysed by Delta14-sterol reductase: tm7sf2 (119420090); Delta14-sterol reductase (lamin-B receptor): lbr (119418728).
Step 7: 14-Demethyllanosterol => 4alpha-Methylzymosterol-4-carboxylate. 14-Demethyllanosterol + 6 Ferrocytochrome b5 + 3 Oxygen + 6 H+ <=> 4alpha-Methylzymosterol-4-carboxylate + 6 Ferricytochrome b5 + 4 H2O (R07509, EC 1.14.18.9). Catalysed by methylsterol monooxygenase: msmo1 (119422568).
Step 8: 4alpha-Methylzymosterol-4-carboxylate => 3-Keto-4-methylzymosterol. 4alpha-Methylzymosterol-4-carboxylate + NADP+ <=> 3-Keto-4-methylzymosterol + NADPH + H+ + CO2 (R07494, EC 1.1.1.170). Catalysed by sterol-4alpha-carboxylate 3-dehydrogenase (decarboxylating): nsdhl (119408270).
Step 9: 3-Keto-4-methylzymosterol => 4alpha-Methylzymosterol. 3-Keto-4-methylzymosterol + NADPH + H+ <=> 4alpha-Methylzymosterol + NADP+ (R07495, EC 1.1.1.270). Catalysed by 17beta-estradiol 17-dehydrogenase / 3beta-hydroxysteroid 3-dehydrogenase: hsd17b7 (119407462), 119414502.
Step 10: 4alpha-Methylzymosterol => 4alpha-Carboxy-5alpha-cholesta-8,24-dien-3beta-ol. 4alpha-Methylzymosterol + 6 Ferrocytochrome b5 + 3 Oxygen + 6 H+ <=> 4alpha-Carboxy-5alpha-cholesta-8,24-dien-3beta-ol + 6 Ferricytochrome b5 + 4 H2O (R12403, EC 1.14.18.9). Catalysed by methylsterol monooxygenase: msmo1.
Step 11: 4alpha-Carboxy-5alpha-cholesta-8,24-dien-3beta-ol => Zymosterone. 4alpha-Carboxy-5alpha-cholesta-8,24-dien-3beta-ol + NADP+ <=> Zymosterone + NADPH + H+ + CO2 (R12404, EC 1.1.1.170). Catalysed by sterol-4alpha-carboxylate 3-dehydrogenase (decarboxylating): nsdhl.
Step 12: Zymosterone => Zymosterol. Zymosterone + NADPH + H+ <=> Zymosterol + NADP+ (R12405, EC 1.1.1.270). Catalysed by 17beta-estradiol 17-dehydrogenase / 3beta-hydroxysteroid 3-dehydrogenase: hsd17b7, 119414502.
Step 13: Zymosterol <=> 5alpha-Cholest-8-en-3beta-ol. Zymosterol + NADPH + H+ <=> 5alpha-Cholest-8-en-3beta-ol + NADP+ (R07498, EC 1.3.1.72). Catalysed by Delta24-sterol reductase: dhcr24 (119407482).
Step 14: 5alpha-Cholest-8-en-3beta-ol => Lathosterol. Lathosterol <=> 5alpha-Cholest-8-en-3beta-ol (R03353, EC 5.3.3.5). Catalysed by cholestenol Delta-isomerase: 119416940.
Step 15: Lathosterol => 7-Dehydrocholesterol. Lathosterol + 2 Ferrocytochrome b5 + Oxygen + 2 H+ <=> 7-Dehydrocholesterol + 2 Ferricytochrome b5 + 2 H2O (R07215, EC 1.14.19.20). Catalysed by Delta7-sterol 5-desaturase: sc5d (119419898).
Step 16: 7-Dehydrocholesterol => Cholesterol. Cholesterol + NAD+ <=> 7-Dehydrocholesterol + NADH + H+ (R01451, EC 1.3.1.21). Catalysed by 7-dehydrocholesterol reductase: dhcr7 (119430190). Alternatively: Cholesterol + NADP+ <=> 7-Dehydrocholesterol + NADPH + H+ (R01456, EC 1.3.1.21). Catalysed by 7-dehydrocholesterol reductase: dhcr7.

[Cholecalciferol biosynthesis (module M00103, complete in this genome)]
Step 1: 7-Dehydrocholesterol => Vitamin D3. 7-Dehydrocholesterol + hn <=> Vitamin D3 (R03311). Non-enzymatic.
Step 2: Vitamin D3 => Calcidiol. Calcidiol + [Oxidized NADPH---hemoprotein reductase] + H2O <=> Vitamin D3 + [Reduced NADPH---hemoprotein reductase] + Oxygen (R03611, EC 1.14.14.24). Catalysed by vitamin D 25-hydroxylase: cyp2r1 (119427863).
Step 3: Calcidiol => Calcitriol. Calcidiol + 2 Reduced adrenal ferredoxin + 2 H+ + Oxygen <=> Calcitriol + Oxidized adrenal ferredoxin + H2O (R03610, EC 1.14.15.18). Catalysed by calcidiol 1-monooxygenase (25-hydroxyvitamin D3 1alpha-hydroxylase): cyp27b1 (119412594).

[Further reactions]
* Obtusifoliol => 4alpha-Methyl-5alpha-ergosta-8,14,24(28)-trien-3beta-ol. Obtusifoliol + 3 [Reduced NADPH---hemoprotein reductase] + 3 Oxygen <=> 4alpha-Methyl-5alpha-ergosta-8,14,24(28)-trien-3beta-ol + Formate + 3 [Oxidized NADPH---hemoprotein reductase] + 4 H2O (R05731, EC 1.14.14.154). Catalysed by sterol 14alpha-demethylase: cyp51a1.
* 4alpha-Methyl-5alpha-ergosta-8,14,24(28)-trien-3beta-ol => 4alpha-Methylfecosterol. 4alpha-Methyl-5alpha-ergosta-8,14,24(28)-trien-3beta-ol + NADPH + H+ <=> 4alpha-Methylfecosterol + NADP+ (R07483, EC 1.3.1.70). Catalysed by Delta14-sterol reductase: tm7sf2.
* 4alpha-Methylfecosterol <=> 24-Methylenelophenol (R07484, EC 5.3.3.5). Catalysed by cholestenol Delta-isomerase: 119416940.
* Delta7-Avenasterol => 5-Dehydroavenasterol. Delta7-Avenasterol + 2 Ferrocytochrome b5 + Oxygen + 2 H+ <=> 5-Dehydroavenasterol + 2 Ferricytochrome b5 + 2 H2O (R07486, EC 1.14.19.20). Catalysed by Delta7-sterol 5-desaturase: sc5d.
* 5-Dehydroavenasterol <=> Isofucosterol (R07487, EC 1.3.1.21). Catalysed by 7-dehydrocholesterol reductase: dhcr7.
* Isofucosterol => beta-Sitosterol. Isofucosterol + NADPH + H+ <=> beta-Sitosterol + NADP+ (R07488, EC 1.3.1.-). Catalysed by Delta24-sterol reductase: dhcr24.
* Episterol => 5-Dehydroepisterol. Episterol + 2 Ferrocytochrome b5 + Oxygen + 2 H+ <=> 5-Dehydroepisterol + 2 Ferricytochrome b5 + 2 H2O (R07491, EC 1.14.19.20). Catalysed by Delta7-sterol 5-desaturase: sc5d.
* 5-Dehydroepisterol <=> 24-Methylenecholesterol (R07492, EC 1.3.1.21). Catalysed by 7-dehydrocholesterol reductase: dhcr7.
* 24-Methylenecholesterol => Campesterol. 24-Methylenecholesterol + NADPH + H+ <=> Campesterol + NADP+ (R07493, EC 1.3.1.-). Catalysed by Delta24-sterol reductase: dhcr24.
* Episterol => 5,7,24(28)-Ergostatrienol. Episterol + 2 Ferrocytochrome b5 + Oxygen + 2 H+ <=> 5,7,24(28)-Ergostatrienol + 2 Ferricytochrome b5 + 2 H2O (R07505). Catalysed by Delta7-sterol 5-desaturase: sc5d.
* 24-Methylenecholesterol => 24-epi-Campesterol. 24-Methylenecholesterol + NADPH + H+ <=> 24-epi-Campesterol + NADP+ (R11096, EC 1.3.1.-). Catalysed by Delta24-sterol reductase: dhcr24.
* Lanosterol <=> 24,25-Dihydrolanosterol. Lanosterol + NADPH + H+ <=> 24,25-Dihydrolanosterol + NADP+ (R03689, EC 1.3.1.72). Catalysed by Delta24-sterol reductase: dhcr24.
* Lanosterol => 4,4-Dimethyl-5alpha-cholesta-8,14,24-trien-3beta-ol. Lanosterol + 6 Reduced ferredoxin + 6 H+ + 3 Oxygen <=> 4,4-Dimethyl-5alpha-cholesta-8,14,24-trien-3beta-ol + Formate + 6 Oxidized ferredoxin + 4 H2O (R12323, EC 1.14.15.36). Catalysed by sterol 14alpha-demethylase: cyp51a1.
* 14-Demethyllanosterol <=> 4,4-Dimethyl-5alpha-cholesta-8-en-3beta-ol. 14-Demethyllanosterol + NADPH + H+ <=> 4,4-Dimethyl-5alpha-cholesta-8-en-3beta-ol + NADP+ (R07499, EC 1.3.1.72). Catalysed by Delta24-sterol reductase: dhcr24.
* Zymosterol <=> 5alpha-Cholesta-7,24-dien-3beta-ol (R04804, EC 5.3.3.5). Catalysed by cholestenol Delta-isomerase: 119416940.
* 7-Dehydrodesmosterol <=> 7-Dehydrocholesterol. 7-Dehydrodesmosterol + NADPH + H+ <=> 7-Dehydrocholesterol + NADP+ (R07507, EC 1.3.1.72). Catalysed by Delta24-sterol reductase: dhcr24.
* Lathosterol <=> 5alpha-Cholesta-7,24-dien-3beta-ol. Lathosterol + NADP+ <=> 5alpha-Cholesta-7,24-dien-3beta-ol + NADPH + H+ (R05703, EC 1.3.1.72). Catalysed by Delta24-sterol reductase: dhcr24.
* Cholesterol <=> Desmosterol. Cholesterol + NADP+ <=> Desmosterol + H+ + NADPH (R01457, EC 1.3.1.72). Catalysed by Delta24-sterol reductase: dhcr24.
* Cholesterol <=> Cholesterol ester. Acyl-CoA + Cholesterol <=> CoA + Cholesterol ester (R01461, EC 2.3.1.26). Catalysed by sterol O-acyltransferase: soat2 (119412417), soat1 (119407832).
* Cholesterol ester => Cholesterol. Cholesterol ester + H2O <=> Cholesterol + Fatty acid (R01462, EC 3.1.1.13). Catalysed by lysosomal acid lipase/cholesteryl ester hydrolase: lipf (119423884); bile salt-stimulated lipase: 119412975, cel.2 (119424943).
* Calcidiol => Secalciferol. Calcidiol + 2 Reduced adrenal ferredoxin + 2 H+ + Oxygen <=> Secalciferol + 2 Oxidized adrenal ferredoxin + H2O (R09516, EC 1.14.15.16). Catalysed by vitamin D3 24-hydroxylase: cyp24a1 (119411875).
* Calcitriol => Calcitetrol. Calcitriol + 2 Reduced adrenal ferredoxin + 2 H+ + Oxygen <=> Calcitetrol + 2 Oxidized adrenal ferredoxin + H2O (R09515, EC 1.14.15.16). Catalysed by vitamin D3 24-hydroxylase: cyp24a1.

[Compounds on the reference map, across all species]
Cholesterol; trans,trans-Farnesyl diphosphate; Squalene; (S)-2,3-Epoxysqualene; 7-Dehydrocholesterol; Lathosterol; Calcidiol; Calcitriol; Ergosterol; Lanosterol; beta-Sitosterol; Campesterol; Desmosterol; Cycloartenol; Obtusifoliol; Cycloeucalenol; Cholesterol ester; Presqualene diphosphate; 5alpha-Cholest-8-en-3beta-ol; Fecosterol; 4alpha-Methylzymosterol; 7-Dehydrodesmosterol; 14-Demethyllanosterol; 24,25-Dihydrolanosterol; Zymosterol; 5alpha-Cholesta-7,24-dien-3beta-ol; Ergosta-5,7,22,24(28)-tetraen-3beta-ol; Vitamin D2; Stigmasterol; Vitamin D3; Secalciferol; Brassicasterol; Isofucosterol; 24-Methylidenecycloartanol; 4,4-Dimethyl-5alpha-cholesta-8,14,24-trien-3beta-ol; 4alpha-Methyl-5alpha-ergosta-8,14,24(28)-trien-3beta-ol; 24-Methylenelophenol; 24-Ethylidenelophenol; 4alpha-Methylfecosterol; Episterol; 5-Dehydroepisterol; 24-Methylenecholesterol; Delta7-Avenasterol; 5-Dehydroavenasterol; 4alpha-Methylzymosterol-4-carboxylate; 3-Keto-4-methylzymosterol; 4,4-Dimethyl-5alpha-cholesta-8-en-3beta-ol; Calcitetrol; 24-epi-Campesterol; 4alpha-Carboxy-5alpha-cholesta-8,24-dien-3beta-ol; 3beta-Hydroxy-4beta,14alpha-dimethyl-9beta,19-cyclo-5alpha-ergost-24(24(1))-en-4alpha-carboxylate; 3beta-Hydroxyergosta-7,24(24(1))-dien-4alpha-carboxylate; 4alpha-Carboxy-stigmasta-7,24(24(1))-dien-3beta-ol; Cycloeucalenone; Episterone; Avenastenone; Zymosterone

[Modules complete in this genome]
* Cholecalciferol biosynthesis (M00103)
* Cholesterol biosynthesis, FPP => cholesterol (M00101)

[Related pathways]
* Primary bile acid biosynthesis; Steroid hormone biosynthesis; Terpenoid backbone biosynthesis
